Fructose and mannose metabolism in Roseburia sp. CAG:45 & sp. 2789STDY5608886 (metagenomic species pangenome msp_0057)
Subsystem of Gut microbiome atlas model msp_0057, a genome-scale metabolic model of Roseburia sp. CAG:45 & sp. 2789STDY5608886 (metagenomic species pangenome msp_0057). It holds 20 reactions.
The model file names no subsystems; reactions are grouped by the subsystem or pathway that their identifiers have in BiGG, VMH, KEGG or MetaCyc, so a group may be only a fragment of its pathway.

1. D-Glucitol:NAD+ 2-oxidoreductase (rxn00634), EC 1.1.1.14, 1.1.1.15
   NAD + Sorbitol <-> NADH + H+ + D-Fructose  (cytosol)

2. Protein-N(pai)-phosphohistidine:sugar N(pai)-phosphotransferase (rxn06348), EC 2.7.1.69
   H+ + D-Fructose + Protein N-pros-phosphohistidine -> D-fructose-1-phosphate + Protein histidine  (cytosol)

3. ATP:D-fructose-1-phosphate 6-phosphotransferase (rxn01492), EC 2.7.1.56
   ATP + D-fructose-1-phosphate -> ADP + D-fructose-1,6-bisphosphate  (cytosol)

4. D-Fructose 1-phosphate D-glyceraldehyde-3-phosphate-lyase (rxn01870), EC 4.1.2.13
   D-fructose-1-phosphate -> Glycerone-phosphate + D-Glyceraldehyde  (cytosol)

5. L-Fuculose-1-phosphate lactaldehyde-lyase (rxn01620), EC 4.1.2.17
   L-Fuculose1-phosphate <-> Glycerone-phosphate + L-Lactaldehyde  (cytosol)

6. L-Rhamnulose-1-phosphate lactaldehyde-lyase (rxn01621), EC 4.1.2.19
   L-Rhamnulose 1-phosphate <-> Glycerone-phosphate + L-Lactaldehyde  (cytosol)

7. ATP:D-glyceraldehyde 3-phosphotransferase (rxn00780), EC 2.7.1.28
   ATP + D-Glyceraldehyde -> ADP + Glyceraldehyde3-phosphate  (cytosol)

8. L-Rhamnose ketol-isomerase (rxn01761), EC 5.3.1.14
   L-Rhamnose <-> L-Rhamnulose  (cytosol)

9. ATP:L-rhamnulose 1-phosphotransferase (rxn02161), EC 2.7.1.5
   ATP + L-Rhamnulose <-> ADP + L-Rhamnulose 1-phosphate  (cytosol)

10. L-Fucose ketol-isomerase (rxn02263), EC 5.3.1.25
   L-Fucose <-> L-Fuculose  (cytosol)

11. Protein-N(pai)-phosphohistidine:sugar N(pai)-phosphotransferase (rxn06201), EC 2.7.1.69
   H+ + D-Mannose + Protein N-pros-phosphohistidine -> D-mannose-6-phosphate + Protein histidine  (cytosol)

12. D-Mannose 6-phosphate 1,6-phosphomutase (rxn01329), EC 5.4.2.8
   D-mannose-6-phosphate <-> D-Mannose1-phosphate  (cytosol)

13. GTP:alpha-D-mannose-1-phosphate guanylyltransferase (rxn00641), EC 2.7.7.13
   GTP + D-Mannose1-phosphate <-> PPi + GDP-mannose  (cytosol)

14. GDPmannose 4,6-hydro-lyase (rxn00642), EC 4.2.1.47
   GDP-mannose -> H2O + GDP-4-dehydro-D-rhamnose  (cytosol)

15. GDP-6-deoxy-D-mannose:NAD+ 4-oxidoreductase (rxn02438), EC 1.1.1.187, 1.1.1.281
   NADH + H+ + GDP-4-dehydro-D-rhamnose -> NAD + GDP-D-rhamnose  (cytosol)

16. GDP-6-deoxy-D-mannose:NADP+ 4-oxidoreductase (rxn02440), EC 1.1.1.187, 1.1.1.281
   NADP + GDP-D-rhamnose <-> NADPH + H+ + GDP-4-dehydro-D-rhamnose  (cytosol)

17. GDP-L-fucose:NADP+ 4-oxidoreductase (3,5-epimerizing) (rxn03962), EC 1.1.1.271
   NADPH + H+ + GDP-4-dehydro-D-rhamnose -> NADP + GDP-L-fucose  (cytosol)

18. Protein-N(pai)-phosphohistidine:sugar N(pai)-phosphotransferase (rxn06224), EC 2.7.1.69
   H+ + D-Mannitol + Protein N-pros-phosphohistidine -> D-mannitol-1-phosphate + Protein histidine  (cytosol)

19. Protein-N(pai)-phosphohistidine:sugar N(pai)-phosphotransferase (rxn06983), EC 2.7.1.69
   H+ + Sorbitol + Protein N-pros-phosphohistidine -> Sorbitol 6-phosphate + Protein histidine  (cytosol)

20. D-sorbitol-6-phosphate:NAD 2-oxidoreductase (rxn03886), EC 1.1.1.140
   NAD + Sorbitol 6-phosphate <-> NADH + H+ + D-fructose-6-phosphate  (cytosol)